Gut microbiome atlas model msp_1377: Chloroalkane and chloroalkene degradation
Organism: Collinsella sp. UBA1690 (metagenomic species pangenome msp_1377)
5 reactions.
The model file names no subsystems; reactions are grouped by the subsystem or pathway that their identifiers have in BiGG, VMH, KEGG or MetaCyc, so a group may be only a fragment of its pathway.

- H2O + NAD + 2-Chloroethanal => NADH + 2 H+ + Chloroacetic acid in the cytosol. Chloroacetaldehyde:NAD+ oxidoreductase (EC 1.2.1.3), no gene assigned.
- NAD + trans-3-Chloro-2-propene-1-ol <=> NADH + H+ + 3-Chloroallyl aldehyde in the cytosol. trans-3-Chloro-2-propene-1-ol:NAD+ oxidoreductase (EC 1.1.1.1), no gene assigned.
- H2O + 3-Chloroallyl aldehyde => 3 H+ + trans-3-Chloroacrylic acid in the cytosol. rxn03552 (EC 1.2.1.3), no gene assigned.
- NAD + cis-3-Chloro-2-propene-1-ol <=> NADH + H+ + cis-3-Chloroallyl aldehyde in the cytosol. cis-3-Chloro-2-propene-1-ol:NAD+ oxidoreductase (EC 1.1.1.1), no gene assigned.
- H2O + cis-3-Chloroallyl aldehyde => 3 H+ + cis-3-Chloroacrylic acid in the cytosol. rxn06890 (EC 1.2.1.3), no gene assigned.